# Carbohydrate metabolism > nucleotide sugar biosynthesis > UDP-L-arabinose biosynthesis > UDP-L-arabinose mutase

Organism: Oryza alta
Source: MapMan bin assignment (PLAZA 5.0)

Genes assigned to this bin (5):
GWHGAZTO025343, GWHGAZTO031917, GWHGAZTO045904, GWHGAZTO075351, GWHGAZTO092463

Identifier: 3.13.7.3
Parent bin: Carbohydrate metabolism > nucleotide sugar biosynthesis > UDP-L-arabinose biosynthesis
